A KEGG organism pathway
Organism: Ochotona princeps (American pika) (Eukaryotes > Animals > Mammals > Lagomorpha)
Derived from the reference map by orthology, which does not show that the pathway is active here.

Reaction sequence 1:
Step 1: Dolichyl phosphate => N-Acetyl-D-glucosaminyldiphosphodolichol. UDP-N-acetyl-alpha-D-glucosamine + Dolichyl phosphate <=> UMP + N-Acetyl-D-glucosaminyldiphosphodolichol (R05969, EC 2.7.8.15). Catalysed by UDP-N-acetylglucosamine--dolichyl-phosphate N-acetylglucosaminephosphotransferase: DPAGT1 (101516502).
Step 2: N-Acetyl-D-glucosaminyldiphosphodolichol => N,N'-Chitobiosyldiphosphodolichol. UDP-N-acetyl-D-glucosamine + N-Acetyl-D-glucosaminyldiphosphodolichol <=> UDP + N,N'-Chitobiosyldiphosphodolichol (R05970, EC 2.4.1.141). Catalysed by beta-1,4-N-acetylglucosaminyltransferase: 101518798, ALG13 (101532876); beta-1,4-N-acetylglucosaminyltransferase: ALG14 (101517306).
Step 3: N,N'-Chitobiosyldiphosphodolichol => (GlcNAc)2 (Man)1 (PP-Dol)1. GDP-D-mannose + N,N'-Chitobiosyldiphosphodolichol <=> GDP + G00003 (R05972, EC 2.4.1.142). Catalysed by beta-1,4-mannosyltransferase: ALG1 (101523686).
Step 4: (GlcNAc)2 (Man)1 (PP-Dol)1 => (GlcNAc)2 (Man)2 (PP-Dol)1. GDP-D-mannose + G00003 <=> GDP + G00004 (R05973, EC 2.4.1.132). Catalysed by alpha-1,3/alpha-1,6-mannosyltransferase: ALG2 (101532676).
Step 5: (GlcNAc)2 (Man)2 (PP-Dol)1 => (GlcNAc)2 (Man)3 (PP-Dol)1. GDP-D-mannose + G00004 <=> GDP + G00005 (R06238, EC 2.4.1.257). Catalysed by alpha-1,3/alpha-1,6-mannosyltransferase: ALG2.
Step 6: (GlcNAc)2 (Man)3 (PP-Dol)1 => (GlcNAc)2 (Man)4 (PP-Dol)1. G00005 + GDP-D-mannose <=> G10526 + GDP (R06127, EC 2.4.1.131). Catalysed by alpha-1,2-mannosyltransferase: ALG11 (101527522).
Step 7: (GlcNAc)2 (Man)4 (PP-Dol)1 => (GlcNAc)2 (Man)5 (PP-Dol)1. G10526 + GDP-D-mannose <=> G00006 + GDP (R06128, EC 2.4.1.131). Catalysed by alpha-1,2-mannosyltransferase: ALG11.
Step 8: (GlcNAc)2 (Man)5 (PP-Dol)1 => (GlcNAc)2 (Man)6 (PP-Dol)1. Dolichyl phosphate D-mannose + G00006 <=> Dolichyl phosphate + G10595 (R06258, EC 2.4.1.258). Catalysed by alpha-1,3-mannosyltransferase: ALG3 (101527523).
Step 9: (GlcNAc)2 (Man)6 (PP-Dol)1 => (GlcNAc)2 (Man)7 (PP-Dol)1. Dolichyl phosphate D-mannose + G10595 <=> Dolichyl phosphate + G10596 (R06259, EC 2.4.1.259). Catalysed by alpha-1,2-mannosyltransferase: ALG9 (101536087).
Step 10: (GlcNAc)2 (Man)7 (PP-Dol)1 => (GlcNAc)2 (Man)8 (PP-Dol)1. Dolichyl phosphate D-mannose + G10596 <=> Dolichyl phosphate + G10597 (R06260, EC 2.4.1.260). Catalysed by alpha-1,6-mannosyltransferase: ALG12 (101529961).
Step 11: (GlcNAc)2 (Man)8 (PP-Dol)1 => (GlcNAc)2 (Man)9 (PP-Dol)1. Dolichyl phosphate D-mannose + G10597 <=> Dolichyl phosphate + G00007 (R06261, EC 2.4.1.261). Catalysed by alpha-1,2-mannosyltransferase: ALG9.
Step 12: From the substrate of step 1: Dolichyl phosphate => Dolichyl beta-D-glucosyl phosphate. UDP-glucose + Dolichyl phosphate <=> UDP + Dolichyl beta-D-glucosyl phosphate (R01005, EC 2.4.1.117). Catalysed by dolichyl-phosphate beta-glucosyltransferase: ALG5 (101526851).
Step 13: Dolichyl beta-D-glucosyl phosphate + (GlcNAc)2 (Man)9 (PP-Dol)1 => (Glc)1 (GlcNAc)2 (Man)9 (PP-Dol)1. Dolichyl D-glucosyl phosphate + G00007 <=> Dolichyl phosphate + G10598 (R06262, EC 2.4.1.267). Catalysed by alpha-1,3-glucosyltransferase: ALG6 (101534390).
Step 14: (Glc)1 (GlcNAc)2 (Man)9 (PP-Dol)1 => (Glc)2 (GlcNAc)2 (Man)9 (PP-Dol)1. Dolichyl D-glucosyl phosphate + G10598 <=> Dolichyl phosphate + G10599 (R06263, EC 2.4.1.265). Catalysed by alpha-1,3-glucosyltransferase: ALG8 (101525048).
Step 15: (Glc)2 (GlcNAc)2 (Man)9 (PP-Dol)1 => (Glc)3 (GlcNAc)2 (Man)9 (PP-Dol)1. Dolichyl D-glucosyl phosphate + G10599 <=> Dolichyl phosphate + G00008 (R06264, EC 2.4.1.256). Catalysed by alpha-1,2-glucosyltransferase: ALG10 (101525145), 101536621.

Reaction sequence 2:
Step 1: (GlcNAc)3 (Man)5 (Asn)1 => (GlcNAc)3 (Man)3 (Asn)1. G00013 + 2 H2O <=> G00014 + 2 alpha-D-Mannose (R05984, EC 3.2.1.114). Catalysed by alpha-mannosidase II: MAN2A2 (101522683), MAN2A1 (101535285).
Step 2: (GlcNAc)3 (Man)3 (Asn)1 => (GlcNAc)4 (Man)3 (Asn)1. UDP-N-acetyl-D-glucosamine + G00014 <=> UDP + G00015 (R05985, EC 2.4.1.143). Catalysed by alpha-1,6-mannosyl-glycoprotein beta-1,2-N-acetylglucosaminyltransferase: MGAT2 (101524004).
Step 3: (GlcNAc)4 (Man)3 (Asn)1 => (GlcNAc)5 (Man)3 (Asn)1. UDP-N-acetyl-D-glucosamine + G00015 <=> UDP + G00019 (R05986, EC 2.4.1.144). Catalysed by beta-1,4-mannosyl-glycoprotein beta-1,4-N-acetylglucosaminyltransferase: MGAT3 (101519370), MGAT3 (101527106).
Step 4: From the product of step 2: (GlcNAc)4 (Man)3 (Asn)1 => (GlcNAc)5 (Man)3 (Asn)1. UDP-N-acetyl-D-glucosamine + G00015 <=> UDP + G00020 (R05987, EC 2.4.1.145). Catalysed by alpha-1,3-mannosylglycoprotein beta-1,4-N-acetylglucosaminyltransferase A/B: MGAT4D (101516512), MGAT4A (101522661), MGAT4B (101524141).
Step 5: (GlcNAc)5 (Man)3 (Asn)1 => (GlcNAc)6 (Man)3 (Asn)1. UDP-N-acetyl-D-glucosamine + G00020 <=> UDP + G00021 (R05991, EC 2.4.1.155). Catalysed by alpha-1,3(6)-mannosylglycoprotein beta-1,6-N-acetyl-glucosaminyltransferase: MGAT5 (101529461); mannosyl alpha-1,6-glycoprotein beta-1,6-N-acetyl-glucosaminyltransferase, isozyme B: MGAT5B (101523068).
Step 6: (GlcNAc)6 (Man)3 (Asn)1 => (GlcNAc)7 (Man)3 (Asn)1. UDP-N-acetyl-D-glucosamine + G00021 <=> UDP + G00022 (R05992, EC 2.4.1.201). Catalysed by alpha-1,3-mannosylglycoprotein beta-1,4-N-acetylglucosaminyltransferase C: MGAT4C (101532607).
Step 7: From the product of step 2: (GlcNAc)4 (Man)3 (Asn)1 => Core fucose. GDP-L-fucose + G00015 <=> GDP + Core fucose (R05988, EC 2.4.1.68). Catalysed by glycoprotein 6-alpha-L-fucosyltransferase: FUT8 (101524474).
Step 8: Core fucose => (Gal)2 (GlcNAc)4 (LFuc)1 (Man)3 (Asn)1. 2 UDP-D-galactose + Core fucose <=> 2 UDP + G00017 (R05989, EC 2.4.1.38). Catalysed by beta-1,4-galactosyltransferase 1: B4GALT1 (101522535); beta-1,4-galactosyltransferase 2: B4GALT2 (101526990); beta-1,4-galactosyltransferase 3: B4GALT3 (101536598).
Step 9: (Gal)2 (GlcNAc)4 (LFuc)1 (Man)3 (Asn)1 => DS 3. 2 CMP-N-acetylneuraminate + G00017 <=> 2 CMP + DS 3 (R05990, EC 2.4.3.1). Catalysed by beta-galactoside alpha-2,6-sialyltransferase (sialyltransferase 1): ST6GAL1 (101531549).

Reaction sequence 3:
Step 1: (Glc)3 (GlcNAc)2 (Man)9 (Asn)1 => (Glc)2 (GlcNAc)2 (Man)9 (Asn)1. H2O + G00009 <=> beta-D-Glucose + G00171 (R05979, EC 3.2.1.106). Catalysed by mannosyl-oligosaccharide glucosidase: MOGS (101536109).
Step 2: (Glc)2 (GlcNAc)2 (Man)9 (Asn)1 => (Glc)1 (GlcNAc)2 (Man)9 (Asn)1. H2O + G00171 <=> D-Glucose + G00010 (R05980, EC 3.2.1.207). Catalysed by mannosyl-oligosaccharide alpha-1,3-glucosidase: GANAB (101529731).
Step 3: (Glc)1 (GlcNAc)2 (Man)9 (Asn)1 => (GlcNAc)2 (Man)9 (Asn)1. H2O + G00010 <=> D-Glucose + G00011 (R05981, EC 3.2.1.207). Catalysed by mannosyl-oligosaccharide alpha-1,3-glucosidase: GANAB.
Step 4: (GlcNAc)2 (Man)9 (Asn)1 => (GlcNAc)2 (Man)8 (Asn)1. H2O + G00011 <=> D-Mannose + G10694 (R06722, EC 3.2.1.209). Catalysed by endoplasmic reticulum Man9GlcNAc2 1,2-alpha-mannosidase: MAN1B1 (101527587).
Step 5: (GlcNAc)2 (Man)8 (Asn)1 => (GlcNAc)2 (Man)5 (Asn)1. G10694 + 3 H2O <=> G00012 + 3 D-Mannose (R12479, EC 3.2.1.113). Catalysed by mannosyl-oligosaccharide alpha-1,2-mannosidase: MAN1A2 (101522539), MAN1A1 (101531138), MAN1C1 (101533761).

Further reactions:
* (Glc)3 (GlcNAc)2 (Man)9 (PP-Dol)1 + Protein asparagine => Dolichyl diphosphate + (Glc)3 (GlcNAc)2 (Man)9 (Asn)1. Protein asparagine + G00008 <=> Dolichyl diphosphate + G00009 (R05976, EC 2.4.99.18). Catalysed by dolichyl-diphosphooligosaccharide---protein glycosyltransferase: STT3A (101533549), STT3B (101534723); dolichyl-diphosphooligosaccharide---protein glycosyltransferase subunit 1 (ribophorin I): RPN1 (101519424); dolichyl-diphosphooligosaccharide---protein glycosyltransferase subunit 2 (ribophorin II): RPN2 (101516424); dolichyl-diphosphooligosaccharide---protein glycosyltransferase subunit DAD1/OST2: DAD1 (101536493); dolichyl-diphosphooligosaccharide---protein glycosyltransferase subunit DDOST/WBP1: DDOST (101535387); dolichyl-diphosphooligosaccharide---protein glycosyltransferase subunit MAGT1/TUSC3: 101519381, MAGT1 (101533436), TUSC3 (101536297); oligosaccharyltransferase complex subunit OSTC: OSTC (101524902); transmembrane protein 258: 101517552, TMEM258 (101519980); dolichyl-diphosphooligosaccharide--protein glycosyltransferase subunit KCP2: KRTCAP2 (101531194).
* Dolichol => Dolichyl phosphate. CTP + Dolichol <=> CDP + Dolichyl phosphate (R01018, EC 2.7.1.108). Catalysed by dolichol kinase: DOLK (101522334).
* GDP-mannose + Dolichyl phosphate => Dolichyl phosphate D-mannose. GDP-mannose + Dolichyl phosphate <=> GDP + Dolichyl phosphate D-mannose (R01009, EC 2.4.1.83). Catalysed by dolichol-phosphate mannosyltransferase: DPM1 (101525598); dolichol phosphate-mannose biosynthesis regulatory protein: DPM2 (101528976); dolichol-phosphate mannosyltransferase subunit 3: DPM3 (101530944).
* (GlcNAc)2 (Man)5 (Asn)1 => (GlcNAc)3 (Man)5 (Asn)1. UDP-N-acetyl-D-glucosamine + G00012 <=> UDP + G00013 (R05983, EC 2.4.1.101). Catalysed by alpha-1,3-mannosyl-glycoprotein beta-1,2-N-acetylglucosaminyltransferase: MGAT1 (101523848).
* Dolichyl diphosphate => Dolichyl phosphate. Dolichyl diphosphate + H2O <=> Dolichyl phosphate + Orthophosphate (R01004, EC 3.6.1.43). Catalysed by dolichyldiphosphatase: DOLPP1 (101521259).
* Polyprenol => Dolichol. Dolichol + NADP+ <=> Polyprenol + NADPH + H+ (R12299, EC 1.3.1.94). Catalysed by 3-oxo-5-alpha-steroid 4-dehydrogenase 3 / polyprenol reductase: SRD5A3 (101525367).
* ditrans,polycis-Polyprenal => Dolichal. Dolichal + NADP+ <=> ditrans,polycis-Polyprenal + NADPH + H+ (R13444, EC 1.3.1.94). Catalysed by 3-oxo-5-alpha-steroid 4-dehydrogenase 3 / polyprenol reductase: SRD5A3.

Interactions and regulation (reference wiring, genes placed by orthology):
* Key: -> activation, -| inhibition, => induced expression, =| repressed expression, --- binding, -+- dissociation, ..> indirect effect, -/- lost interaction, ... state change.
* MAN1B1 is linked to MAN1A2/MAN1A1/MAN1C1 (relation type not given)
* MAN1A2/MAN1A1/MAN1C1 is linked to MGAT1 (relation type not given)

Other genes on the map:
* ST6GAL2 (101536363): beta-galactoside alpha-2,6-sialyltransferase 2 [K00779; EC 2.4.3.1]

Compounds on the reference map, across all species:
GDP-mannose; Dolichyl phosphate; Dolichol; Dolichyl diphosphate; Dolichyl beta-D-glucosyl phosphate; Protein asparagine; Dolichyl phosphate D-mannose; Polyprenol; ditrans,polycis-Polyprenal; Dolichal; N-Acetyl-D-glucosaminyldiphosphodolichol; N,N'-Chitobiosyldiphosphodolichol; (GlcNAc)2 (Man)1 (PP-Dol)1; (GlcNAc)2 (Man)2 (PP-Dol)1; (GlcNAc)2 (Man)3 (PP-Dol)1; (GlcNAc)2 (Man)5 (PP-Dol)1; (GlcNAc)2 (Man)9 (PP-Dol)1; (Glc)3 (GlcNAc)2 (Man)9 (PP-Dol)1; (Glc)3 (GlcNAc)2 (Man)9 (Asn)1; (Glc)1 (GlcNAc)2 (Man)9 (Asn)1; (GlcNAc)2 (Man)9 (Asn)1; (GlcNAc)2 (Man)5 (Asn)1; (GlcNAc)3 (Man)5 (Asn)1; (GlcNAc)3 (Man)3 (Asn)1; (GlcNAc)4 (Man)3 (Asn)1; Core fucose; (Gal)2 (GlcNAc)4 (LFuc)1 (Man)3 (Asn)1; DS 3; (GlcNAc)5 (Man)3 (Asn)1; (GlcNAc)5 (Man)3 (Asn)1; (GlcNAc)6 (Man)3 (Asn)1; (GlcNAc)7 (Man)3 (Asn)1; (Glc)2 (GlcNAc)2 (Man)9 (Asn)1; (GlcNAc)2 (Man)4 (PP-Dol)1; (GlcNAc)2 (Man)6 (PP-Dol)1; (GlcNAc)2 (Man)7 (PP-Dol)1; (GlcNAc)2 (Man)8 (PP-Dol)1; (Glc)1 (GlcNAc)2 (Man)9 (PP-Dol)1; (Glc)2 (GlcNAc)2 (Man)9 (PP-Dol)1; (GlcNAc)2 (Man)8 (Asn)1

Name of this pathway: N-Glycan biosynthesis - Ochotona princeps (American pika)
KEGG pathway opi00510
Class: Metabolism > Glycan biosynthesis and metabolism

N-glycans or asparagine-linked glycans are major constituents of glycoproteins in eukaryotes. N-glycans are covalently attached to asparagine with the consensus sequence of Asn-X-Ser/Thr by an N-glycosidic bond, GlcNAc b1- Asn. Biosynthesis of N-glycans begins on the cytoplasmic face of the ER membrane with the transferase reaction of UDP-GlcNAc and the lipid-like precursor P-Dol (dolichol phosphate) to generate GlcNAc a1- PP-Dol. After sequential addition of monosaccharides by ALG glycosyltransferases, the N-glycan precursor is attached by the OST (oligosaccharyltransferase) complex to the polypeptide chain that is being synthesized and translocated through the ER membrane. The protein-bound N-glycan precursor is subsequently trimmed, extended, and modified in the ER and Golgi by a complex series of reactions catalyzed by membrane-bound glycosidases and glycosyltransferases. N-glycans thus synthesized are classified into three types: high-mannose type, complex type, and hybrid type. Defects in N-glycan biosynthesis lead to a variety of human diseases known as congenital disorders of glycosylation.

Modules complete in this genome:
* N-glycan precursor biosynthesis (M00055)
* N-glycosylation by oligosaccharyltransferase (M00072)
* N-glycan precursor trimming (M00073)
* N-glycan biosynthesis, complex type (M00075)

Related pathways:
* Fructose and mannose metabolism; Other glycan degradation; Various types of N-glycan biosynthesis; Mannose type O-glycan biosynthesis; Amino sugar and nucleotide sugar metabolism; Glycosaminoglycan biosynthesis - keratan sulfate; Glycosylphosphatidylinositol (GPI)-anchor biosynthesis; Terpenoid backbone biosynthesis
